# Cell cycle organisation > cytokinesis > preprophase microtubule organization > microtubule-associated protein (MOR1)

Organism: Actinidia chinensis
Source: MapMan bin assignment (PLAZA 5.0)

Genes assigned to this bin (2):
- Actinidia39446
- Actinidia07573

Identifier: 13.4.1.1
Parent bin: Cell cycle organisation > cytokinesis > preprophase microtubule organization
